Carbohydrate-active enzymes of one genome, by CAZy family (locus or protein name [GenBank protein]).
Glycoside Hydrolases (GH) in 95 proteins; GlycosylTransferases (GT) in 50 proteins; Polysaccharide Lyases (PL) in 5 proteins; Carbohydrate Esterases (CE) in 7 proteins; Carbohydrate-Binding Modules (CBM) in 14 proteins

GH2
  XcfCFBP6165P_13220 [ATS68317.1]
  XcfCFBP6165P_12120 [ATS68136.1]
  XcfCFBP6165P_21960 [ATS69798.1]
  XcfCFBP6165P_02910 [ATS66608.1]
  XcfCFBP6165P_07300 [ATS67319.1]
GH3
  XcfCFBP6165P_15600 [ATS68727.1]
  XcfCFBP6165P_13215 [ATS68316.1]
  XcfCFBP6165P_21225 [ATS70117.1]
  XcfCFBP6165P_21820 (NagZ) [ATS69772.1]
  XcfCFBP6165P_07395 [ATS67333.1]
  XcfCFBP6165P_09235 [ATS67636.1]
GH4
  XcfCFBP6165P_13185 [ATS68313.1]
GH5
  XcfCFBP6165P_15620 [ATS68730.1]
  XcfCFBP6165P_06515 [ATS67200.1]
  XcfCFBP6165P_04975 [ATS66948.1]
  XcfCFBP6165P_06510 [ATS67199.1]
  XcfCFBP6165P_06505 [ATS67198.1]
GH5+CBM2
  XcfCFBP6165P_03390 [ATS66692.1]
GH8
  XcfCFBP6165P_11070 (BcsZ) [ATS67953.1]
GH9
  XcfCFBP6165P_19110 [ATS69309.1]
GH10
  XcfCFBP6165P_07305 [ATS67320.1]
  XcfCFBP6165P_07280 [ATS67316.1]
GH12
  XcfCFBP6165P_11115 [ATS67962.1]
GH13
  XcfCFBP6165P_04525 (TreY) [ATS66874.1]
  XcfCFBP6165P_02420 [ATS69876.2]
  XcfCFBP6165P_06165 [ATS67144.1]
  XcfCFBP6165P_19560 [ATS69383.2]
  XcfCFBP6165P_06170 (TreS) [ATS67145.1]
  XcfCFBP6165P_11200 [ATS67974.1]
GH15
  XcfCFBP6165P_12530 [ATS68201.1]
  XcfCFBP6165P_08245 [ATS67468.1]
  XcfCFBP6165P_00520 [ATS66210.1]
GH16
  XcfCFBP6165P_22085 [ATS69821.1]
GH18
  XcfCFBP6165P_13230 [ATS68319.1]
GH20
  XcfCFBP6165P_13225 [ATS68318.1]
GH23
  XcfCFBP6165P_18695 [ATS69241.1]
  XcfCFBP6165P_10815 [ATS67912.1]
  XcfCFBP6165P_22505 [ATS70173.1]
GH23+CBM50
  XcfCFBP6165P_15085 [ATS68637.1]
  XcfCFBP6165P_01035 [ATS66295.1]
GH28
  XcfCFBP6165P_18370 [ATS69186.1]
  XcfCFBP6165P_03145 [ATS66650.1]
GH29
  XcfCFBP6165P_13235 [ATS68320.1]
  XcfCFBP6165P_21970 [ATS69800.1]
GH30
  XcfCFBP6165P_00530 [ATS66212.1]
GH31
  XcfCFBP6165P_19620 [ATS70093.1]
GH33
  XcfCFBP6165P_13145 [ATS68305.1]
GH35
  XcfCFBP6165P_13170 [ATS68310.1]
  XcfCFBP6165P_19220 [ATS69324.2]
  XcfCFBP6165P_19625 [ATS69392.1]
GH37
  XcfCFBP6165P_03445 (TreA) [ATS69891.1]
GH39
  XcfCFBP6165P_08380 [ATS67491.1]
GH43
  XcfCFBP6165P_07260 [ATS67312.1]
  XcfCFBP6165P_19175 [ATS69319.1]
GH43+CBM91
  XcfCFBP6165P_07400 [ATS69952.1]
  XcfCFBP6165P_06220 [ATS67155.1]
GH51
  XcfCFBP6165P_22080 [ATS69820.1]
GH53
  XcfCFBP6165P_03675 [ATS66728.1]
  XcfCFBP6165P_21955 [ATS69797.1]
GH67
  XcfCFBP6165P_07415 [ATS67336.1]
GH73
  XcfCFBP6165P_16555 [ATS68888.1]
GH74
  XcfCFBP6165P_19635 [ATS69393.1]
GH77
  XcfCFBP6165P_04530 [ATS66875.1]
GH84
  XcfCFBP6165P_08940 [ATS67586.1]
GH92
  XcfCFBP6165P_13175 [ATS68311.1]
  XcfCFBP6165P_00505 [ATS66208.1]
  XcfCFBP6165P_06770 [ATS67241.1]
GH94
  XcfCFBP6165P_07625 [ATS67369.1]
GH95
  XcfCFBP6165P_19615 [ATS69391.1]
  XcfCFBP6165P_18225 [ATS69158.1]
GH97
  XcfCFBP6165P_12115 [ATS68135.1]
  XcfCFBP6165P_19575 [ATS69386.1]
GH98+CBM35
  XcfCFBP6165P_02305 [ATS66508.1]
GH103
  XcfCFBP6165P_13665 [ATS68385.1]
  XcfCFBP6165P_03140 (MltB) [ATS66649.1]
  XcfCFBP6165P_07075 [ATS67287.1]
GH108
  XcfCFBP6165P_20485 [ATS69533.1]
GH113
  XcfCFBP6165P_11035 [ATS67948.1]
GH115
  XcfCFBP6165P_07630 [ATS67370.1]
GH121
  XcfCFBP6165P_19180 [ATS70086.1]
GH125
  XcfCFBP6165P_13180 [ATS68312.1]
GH144
  XcfCFBP6165P_18070 [ATS69131.1]
GH146
  XcfCFBP6165P_19160 [ATS69317.1]
GH186
  XcfCFBP6165P_07135 [ATS69948.1]
GHnc
  XcfCFBP6165P_04590 [ATS66884.1]
  XcfCFBP6165P_15470 [ATS68705.1]
  XcfCFBP6165P_10445 [ATS67846.1]
  XcfCFBP6165P_00775 (MltG) [ATS66252.1]
  XcfCFBP6165P_03135 [ATS66648.1]
GT1
  XcfCFBP6165P_08975 [ATS67592.1]
  XcfCFBP6165P_19410 [ATS69357.1]
GT2
  XcfCFBP6165P_15705 [ATS68742.1]
  XcfCFBP6165P_13400 [ATS68346.1]
  XcfCFBP6165P_17320 [ATS69017.1]
  XcfCFBP6165P_20030 [ATS69460.1]
  XcfCFBP6165P_19420 [ATS69359.1]
  XcfCFBP6165P_03360 (MdoH) [ATS66689.1]
  XcfCFBP6165P_11060 (BcsA) [ATS67952.1]
  XcfCFBP6165P_10040 [ATS69984.1]
  XcfCFBP6165P_11025 [ATS67946.1]
  XcfCFBP6165P_09035 [ATS67602.1]
  XcfCFBP6165P_08215 [ATS67462.1]
  XcfCFBP6165P_10680 [ATS67887.1]
  XcfCFBP6165P_11015 [ATS67945.1]
  XcfCFBP6165P_00840 [ATS66263.1]
  XcfCFBP6165P_09585 [ATS67699.1]
GT2+GT2
  XcfCFBP6165P_16435 [ATS68866.1]
GT2+GTnc
  XcfCFBP6165P_13045 [ATS68285.1]
GT4
  XcfCFBP6165P_09895 [ATS67749.1]
  XcfCFBP6165P_01160 [ATS66311.1]
  XcfCFBP6165P_19475 (GumH) [ATS69368.1]
  XcfCFBP6165P_19995 [ATS69453.1]
  XcfCFBP6165P_11330 [ATS67998.1]
  XcfCFBP6165P_20000 [ATS69454.1]
GT4+GT4
  XcfCFBP6165P_10645 [ATS67881.1]
  XcfCFBP6165P_10625 [ATS67878.1]
GT5
  XcfCFBP6165P_04545 (GlgA) [ATS66878.1]
GT9
  XcfCFBP6165P_00995 [ATS66288.1]
GT19
  XcfCFBP6165P_21420 (LpxB) [ATS69701.2]
GT20
  XcfCFBP6165P_12525 [ATS68200.1]
GT26
  XcfCFBP6165P_19450 [ATS69363.1]
GT28
  XcfCFBP6165P_02535 (MurG) [ATS66549.1]
GT30
  XcfCFBP6165P_11345 (WaaA) [ATS68001.1]
GT32
  XcfCFBP6165P_19085 [ATS69304.1]
GT41
  XcfCFBP6165P_01650 [ATS66394.1]
GT51
  XcfCFBP6165P_13050 [ATS68286.1]
  XcfCFBP6165P_11780 [ATS68078.1]
  XcfCFBP6165P_13395 [ATS68345.1]
  XcfCFBP6165P_00680 (PbpC) [ATS66238.1]
GT70
  XcfCFBP6165P_19460 [ATS69365.1]
GT94
  XcfCFBP6165P_19470 [ATS69367.1]
GT119
  XcfCFBP6165P_02540 (FtsW) [ATS66550.1]
  XcfCFBP6165P_03150 (RodA) [ATS66651.1]
GT121
  XcfCFBP6165P_09580 [ATS67698.1]
  XcfCFBP6165P_11335 [ATS67999.1]
GT136
  XcfCFBP6165P_10665 [ATS67884.1]
GTnc
  XcfCFBP6165P_10985 [ATS67939.1]
  XcfCFBP6165P_02780 [ATS66588.1]
PL1
  XcfCFBP6165P_13770 (fragment) [ATS68400.1]
  XcfCFBP6165P_18360 (fragment) [ATS69185.1]
  XcfCFBP6165P_10810 [ATS67911.1]
PL4
  XcfCFBP6165P_11120 [ATS67963.1]
PL9
  XcfCFBP6165P_22345 [ATS70134.1]
CE4
  XcfCFBP6165P_05220 (PuuE) [ATS66990.1]
CE4+GH153
  XcfCFBP6165P_15710 [ATS68743.1]
CE9
  XcfCFBP6165P_02875 (NagA) [ATS66603.1]
CE11
  XcfCFBP6165P_02505 [ATS66543.1]
CE12
  XcfCFBP6165P_06255 [ATS67160.1]
CE20
  XcfCFBP6165P_07410 [ATS67335.1]
  XcfCFBP6165P_19630 [ATS70094.1]
CBM48+GH13
  XcfCFBP6165P_12360 [ATS68176.1]
  XcfCFBP6165P_04540 [ATS66877.1]
  XcfCFBP6165P_04515 (GlgX) [ATS66872.1]
  XcfCFBP6165P_06175 (GlgB) [ATS67146.1]
  XcfCFBP6165P_04535 (TreZ) [ATS66876.1]
CBM50
  XcfCFBP6165P_09555 [ATS67693.1]
  XcfCFBP6165P_09375 [ATS67660.1]
  XcfCFBP6165P_19855 [ATS69429.1]

Name of this entry: Xanthomonas citri pv. phaseoli var. fuscans CFBP6165.